Glutathione biosynthesis in Thiothrix nivea DSM 5205

Class: Sulfur metabolism. Proteins placed by automatic annotation (unreviewed entries).

Sub-pathway: glutathione from L-cysteine and L-glutamate
Step 1 of 2: glutamate--cysteine ligase (EC 6.3.2.2). Genes: gshA (Thini_2807, A0A656HH35)
  L-cysteine + L-glutamate + ATP = gamma-L-glutamyl-L-cysteine + ADP + phosphate + H(+) [RHEA:13285]
Step 2 of 2: glutathione synthase (EC 6.3.2.3). Genes: gshB (Thini_2008, A0A656HEF9)
  gamma-L-glutamyl-L-cysteine + glycine + ATP = glutathione + ADP + phosphate + H(+) [RHEA:13557]
